Translation factors in Azospira oryzae PS

Genome GCF_000236665.1 (Betaproteobacteria); 11 of 21 orthologous groups present.

- TufA, Translation elongation factor EF-Tu, a GTPase (COG0050): DSUI_RS01720 (WP_014235481.1, 396 aa)
- Pth, Peptidyl-tRNA hydrolase (COG0193; EC 3.1.1.29): DSUI_RS05015 (WP_014236141.1, 192 aa)
- PrfA, Protein chain release factor RF1 (COG0216): DSUI_RS00595 (WP_014235245.1, 365 aa)
- Efp, Translation elongation factor P (EF-P)/translation initiation factor 5A (eIF-5A) (COG0231): DSUI_RS12020 (WP_014237519.1, 185 aa)
- Tsf, Translation elongation factor EF-Ts (COG0264): DSUI_RS13180 (WP_014237724.1, 298 aa)
- InfC, Translation initiation factor IF-3 (COG0290): DSUI_RS09545 (WP_197739083.1, 171 aa)
- InfA, Translation initiation factor IF-1 (COG0361): DSUI_RS01605 (WP_014235458.1, 72 aa), DSUI_RS13515 (WP_014237788.1, 86 aa)
- FusA, Translation elongation factor EF-G, a GTPase (COG0480): DSUI_RS01725 (WP_014235482.1, 697 aa)
- InfB, Translation initiation factor IF-2, a GTPase (COG0532): DSUI_RS13325 (WP_014237750.1, 930 aa)
- PrfB, Protein chain release factor PrfB (COG1186): DSUI_RS10035 (WP_014237130.1, 132 aa), DSUI_RS13995 (WP_014237878.1, 367 aa)
- PrfC, Peptide chain release factor RF-3 (COG4108): DSUI_RS11780 (WP_014237472.1, 533 aa)
Not found in this genome: SUI1 (COG0023), SUI2 (COG1093), GCD2 (COG1184), eRF1 (COG1503), GCD7 (COG1601), TIF6 (COG1976), EFB1 (COG2092), SelB (COG3276), TEF1 (COG5256), GCD11 (COG5257)
